# Protein homeostasis > ubiquitin-proteasome system > ubiquitin-fold protein conjugation > Cullin-based ubiquitylation complexes > CUL4-DDB1 E3 ubiquitin ligase complexes > COP10-DET1 module

Organism: Panicum hallii
Source: MapMan bin assignment (PLAZA 5.0)

Protein homeostasis > ubiquitin-proteasome system > ubiquitin-fold protein conjugation > Cullin-based ubiquitylation complexes > CUL4-DDB1 E3 ubiquitin ligase complexes > COP10-DET1 module > E2 conjugating enzyme variant component COP10 (1):
Pahal.2G424400

Protein homeostasis > ubiquitin-proteasome system > ubiquitin-fold protein conjugation > Cullin-based ubiquitylation complexes > CUL4-DDB1 E3 ubiquitin ligase complexes > COP10-DET1 module > regulator component DET1 (1):
- Pahal.5G335800

Identifier: 19.2.2.8.3.3
Parent bin: Protein homeostasis > ubiquitin-proteasome system > ubiquitin-fold protein conjugation > Cullin-based ubiquitylation complexes > CUL4-DDB1 E3 ubiquitin ligase complexes
Child terms with annotated genes: Protein homeostasis > ubiquitin-proteasome system > ubiquitin-fold protein conjugation > Cullin-based ubiquitylation complexes > CUL4-DDB1 E3 ubiquitin ligase complexes > COP10-DET1 module > E2 conjugating enzyme variant component COP10 (1); Protein homeostasis > ubiquitin-proteasome system > ubiquitin-fold protein conjugation > Cullin-based ubiquitylation complexes > CUL4-DDB1 E3 ubiquitin ligase complexes > COP10-DET1 module > regulator component DET1 (1)
